Pathway: GnRH signaling pathway - Carettochelys insculpta (pitted-shelled turtle)
KEGG pathway ciz04912
Organism: Carettochelys insculpta (pitted-shelled turtle) (Eukaryotes > Animals > Reptiles > Testudines)
Derived from the reference map by orthology, which does not show that the pathway is active here.
Only part of this genome's gene assignments is listed here.
Class: Organismal Systems > Endocrine system

Gonadotropin-releasing hormone (GnRH) secretion from the hypothalamus acts upon its receptor in the anterior pituitary to regulate the production and release of the gonadotropins, LH and FSH. The GnRHR is coupled to Gq/11 proteins to activate phospholipase C which transmits its signal to diacylglycerol (DAG) and inositol 1,4,5-trisphosphate (IP3). DAG activates the intracellular protein kinase C (PKC) pathway and IP3 stimulates release of intracellular calcium. In addition to the classical Gq/11, coupling of Gs is occasionally observed in a cell-specific fashion. Signaling downstream of protein kinase C (PKC) leads to transactivation of the epidermal growth factor (EGF) receptor and activation of mitogen-activated protein kinases (MAPKs), including extracellular-signal-regulated kinase (ERK), Jun N-terminal kinase (JNK) and p38 MAPK. Active MAPKs translocate to the nucleus, resulting in activation of transcription factors and rapid induction of early genes.

Interactions and regulation (reference wiring, genes placed by orthology)
  Key: -> activation, -| inhibition, => induced expression, =| repressed expression, --- binding, -+- dissociation, ..> indirect effect, -/- lost interaction, ... state change.
  GNRH1/142011930 [GNRH] -> 142019525 [GNRHR]
  142019525 [GNRHR] -> GNAS; GNA11/142013404 [GNAQ]
  GNAS -> ADCY1 group (ADCY1, ADCY2, ADCY3, ADCY4, ADCY5, ADCY6, ADCY7, ADCY8, ADCY9)
  ADCY1 group is linked to PRKACA/PRKACB via 3',5'-Cyclic AMP
  PRKACA/PRKACB -> ATF4 (phosphorylation)
  GNA11/142013404 [GNAQ] -> PLCB4 group (PLCB4, PLCB1, PLCB2, PLCB3)
  PLCB4 group is linked to ITPR1/ITPR2 via D-myo-Inositol 1,4,5-trisphosphate
  PLCB4 group is linked to PRKCA/PRKCB/PRKCD via Diacylglycerol
  ITPR1/ITPR2 is linked to CALML6 group (CALML6, CALM2, CALM1, CALML4, CALM3, 142007540 [CALM], 142010479 [CALM], 142018823 [CALM]) via Calcium cation
  CALML6 group -> CAMK2B group (CAMK2B, CAMK2D, CAMK2G, CAMK2A)
  PRKCA/PRKCB/PRKCD ..> MAP3K1 group (MAP3K1, MAP3K2, MAP3K3, MAP3K4, 142008146 [MAP3K3]); MAPK7; PLA2G4A group (PLA2G4A, 142004496 [PLA2G4], 142004510 [PLA2G4], 142004679 [PLA2G4], 142004765 [PLA2G4], 142014465 [PLA2G4], 142014690 [PLA2G4], 142015378 [PLA2G4], 142015379 [PLA2G4], 142015381 [PLA2G4], 142015382 [PLA2G4], 142015383 [PLA2G4], 142015384 [PLA2G4]); PLD2/PLD1; SRC; PTK2B; MMP14
  PRKCA/PRKCB/PRKCD -> RAF1 (phosphorylation)
  MAP3K1 group -> MAP2K3/MAP2K6 (phosphorylation)
  MAP2K3/MAP2K6 -> MAPK13 group (MAPK13, MAPK14, MAPK11, MAPK12) (phosphorylation)
  MMP14 --- MMP2
  MMP2 -> HBEGF
  HBEGF -> EGFR
  EGFR -> GRB2
  GRB2 -> SOS1/SOS2
  SOS1/SOS2 -> HRAS group (HRAS, KRAS, NRAS, 142024355 [KRAS])
  HRAS group -> RAF1
  RAF1 -> MAP2K1/MAP2K2 (phosphorylation)
  MAP2K1/MAP2K2 -> MAPK1 (phosphorylation)
  MAPK1 -> ELK1 (phosphorylation)
  SRC ..> CDC42
  SRC -> EGFR (phosphorylation)
  SRC -> HRAS group (indirect effect)
  CDC42 ..> MAP3K1
  MAP3K1 -> MAP2K4/MAP2K7 (phosphorylation)
  MAP2K4/MAP2K7 -> MAPK10/MAPK8/MAPK9 (phosphorylation)
  MAPK10/MAPK8/MAPK9 -> JUN (phosphorylation)

Genes
  PLD2 (142005666): (RefSeq) phospholipase D2 isoform X1 [K01115; EC 3.1.4.4]
  PLD1 (142018151): (RefSeq) phospholipase D1 isoform X1 [K01115; EC 3.1.4.4]
  MMP2 (142020619): (RefSeq) 72 kDa type IV collagenase isoform X1 [K01398; EC 3.4.24.24]
  CALML6 (142000999): calmodulin [K02183]
  142007540: calmodulin [K02183]
  142010479: calmodulin [K02183]
  CALM2 (142010968): calmodulin [K02183]
  CALM1 (142014293): calmodulin [K02183]
  142018823: calmodulin [K02183]
  CALML4 (142019653): calmodulin [K02183]
  CALM3 (142024362): calmodulin [K02183]
  PRKCA (142023402): (RefSeq) protein kinase C alpha type isoform X1 [K02677; EC 2.7.11.13]
  HRAS (142014000): GTPase HRas [K02833]
  SOS1 (142010813): son of sevenless [K03099]
  SOS2 (142014126): son of sevenless [K03099]
  142019525: gonadotropin-releasing hormone II receptor-like [K04280]
  PRKACA (142002960): (RefSeq) cAMP-dependent protein kinase catalytic subunit alpha isoform X1 [K04345; EC 2.7.11.11]
  PRKACB (142017429): (RefSeq) cAMP-dependent protein kinase catalytic subunit beta isoform X1 [K04345; EC 2.7.11.11]
  EGFR (142009679): (RefSeq) epidermal growth factor receptor [K04361; EC 2.7.10.1]
  GRB2 (142023670): growth factor receptor-bound protein 2 [K04364]
  RAF1 (142019353): (RefSeq) RAF proto-oncogene serine\/threonine-protein kinase isoform X1 [K04366; EC 2.7.11.1]
  MAP2K1 (142019420): (RefSeq) dual specificity mitogen-activated protein kinase kinase 1 isoform X1 [K04368; EC 2.7.12.2]
  MAP2K2 (142002179): (RefSeq) dual specificity mitogen-activated protein kinase kinase 2 [K04369; EC 2.7.12.2]
  MAPK1 (142022849): (RefSeq) mitogen-activated protein kinase 1 [K04371; EC 2.7.11.24]
  ATF4 (142021063): cyclic AMP-dependent transcription factor ATF-4 [K04374]
  ELK1 (142025065): ETS domain-containing protein Elk-1 [K04375]
  CDC42 (142001063): cell division control protein 42 [K04393]
  MAP3K1 (142013755): mitogen-activated protein kinase kinase kinase 1 [K04416; EC 2.7.11.25]
  MAP3K2 (142016887): (RefSeq) mitogen-activated protein kinase kinase kinase 2 [K04420; EC 2.7.11.25]
  MAP3K3 (142002584): (RefSeq) mitogen-activated protein kinase kinase kinase 3 [K04421; EC 2.7.11.25]
  142008146: mitogen-activated protein kinase kinase kinase 3-like isoform X1 [K04421; EC 2.7.11.25]
  MAP3K4 (142011213): (RefSeq) mitogen-activated protein kinase kinase kinase 4 isoform X1 [K04428; EC 2.7.11.25]
  MAP2K4 (142023447): (RefSeq) dual specificity mitogen-activated protein kinase kinase 4 isoform X1 [K04430; EC 2.7.12.2]
  MAP2K7 (142002921): (RefSeq) dual specificity mitogen-activated protein kinase kinase 7 isoform X1 [K04431; EC 2.7.12.2]
  MAP2K3 (142021603): (RefSeq) dual specificity mitogen-activated protein kinase kinase 3 isoform X1 [K04432; EC 2.7.12.2]
  MAP2K6 (142023426): (RefSeq) dual specificity mitogen-activated protein kinase kinase 6 [K04433; EC 2.7.12.2]
  MAPK10 (142012158): (RefSeq) mitogen-activated protein kinase 10 isoform X1 [K04440; EC 2.7.11.24]
  MAPK8 (142015932): (RefSeq) mitogen-activated protein kinase 8 isoform X1 [K04440; EC 2.7.11.24]
  MAPK9 (142021321): (RefSeq) mitogen-activated protein kinase 9 isoform X1 [K04440; EC 2.7.11.24]
  MAPK13 (142002000): (RefSeq) mitogen-activated protein kinase 13 [K04441; EC 2.7.11.24]
  MAPK14 (142002001): (RefSeq) mitogen-activated protein kinase 14 isoform X1 [K04441; EC 2.7.11.24]
  MAPK11 (142023900): (RefSeq) mitogen-activated protein kinase 11 isoform X1 [K04441; EC 2.7.11.24]
  MAPK12 (142023913): (RefSeq) mitogen-activated protein kinase 12 isoform X1 [K04441; EC 2.7.11.24]
  JUN (142017736): transcription factor AP-1 [K04448]
  MAPK7 (142014979): (RefSeq) mitogen-activated protein kinase 7 [K04464; EC 2.7.11.24]
  CAMK2B (142004104): (RefSeq) calcium\/calmodulin-dependent protein kinase type II subunit beta isoform X1 [K04515; EC 2.7.11.17]
  CAMK2D (142012707): (RefSeq) calcium\/calmodulin-dependent protein kinase type II subunit delta isoform X1 [K04515; EC 2.7.11.17]
  CAMK2G (142015865): (RefSeq) calcium\/calmodulin-dependent protein kinase type II subunit gamma isoform X1 [K04515; EC 2.7.11.17]
  CAMK2A (142021165): (RefSeq) calcium\/calmodulin-dependent protein kinase type II subunit alpha [K04515; EC 2.7.11.17]
  GNAS (142022363): guanine nucleotide-binding protein G(s) subunit alpha [K04632]
  142013404: guanine nucleotide-binding protein G(q) subunit alpha [K04634]
  GNA11 (142002082): guanine nucleotide-binding protein subunit alpha-11 [K04635]
  CACNA1C (142019212): voltage-dependent calcium channel L type alpha-1C [K04850]
  CACNA1D (142019339): voltage-dependent calcium channel L type alpha-1D [K04851]
  CACNA1F (142025098): voltage-dependent calcium channel L type alpha-1F [K04853]
  CACNA1S (142001778): voltage-dependent calcium channel L type alpha-1S [K04857]
  ITPR1 (142018951): inositol 1,4,5-triphosphate receptor type 1 [K04958]
  ITPR2 (142018509): inositol 1,4,5-triphosphate receptor type 2 [K04959]
  FSHB (142015462): follitropin subunit beta [K05250]
  GNRH1 (142004154): gonadotropin-releasing hormone [K05252]
  142011930: gonadotropin-releasing hormone [K05252]
  SRC (142022358): (RefSeq) proto-oncogene tyrosine-protein kinase Src isoform X1 [K05704; EC 2.7.10.2]
  PLCB4 (142010188): (RefSeq) 1-phosphatidylinositol 4,5-bisphosphate phosphodiesterase beta-4 isoform X1 [K05858; EC 3.1.4.11]
  PLCB1 (142010842): (RefSeq) 1-phosphatidylinositol 4,5-bisphosphate phosphodiesterase beta-1 isoform X1 [K05858; EC 3.1.4.11]
  PLCB2 (142015360): (RefSeq) 1-phosphatidylinositol 4,5-bisphosphate phosphodiesterase beta-2 isoform X1 [K05858; EC 3.1.4.11]
  PLCB3 (142019335): (RefSeq) 1-phosphatidylinositol 4,5-bisphosphate phosphodiesterase beta-3 isoform X1 [K05858; EC 3.1.4.11]
  PTK2B (142011631): (RefSeq) protein-tyrosine kinase 2-beta isoform X1 [K05871; EC 2.7.10.2]
  PRKCD (142018900): (RefSeq) protein kinase C delta type isoform X1 [K06068; EC 2.7.11.13]
  MMP14 (142005059): (RefSeq) matrix metalloproteinase-14 [K07763; EC 3.4.24.80]
  KRAS (142018602): GTPase KRas [K07827]
  142024355: GTPase KRas [K07827]
  NRAS (142001792): GTPase NRas [K07828]
  ADCY1 (142009672): (RefSeq) adenylate cyclase type 1 isoform X1 [K08041; EC 4.6.1.1]
  ADCY2 (142009590): (RefSeq) adenylate cyclase type 2 [K08042; EC 4.6.1.1]
  ADCY3 (142011633): (RefSeq) adenylate cyclase type 3 isoform X1 [K08043; EC 4.6.1.1]
  ADCY4 (142004754): (RefSeq) adenylate cyclase type 4 isoform X1 [K08044; EC 4.6.1.1]
  ADCY5 (142016775): (RefSeq) adenylate cyclase type 5 [K08045; EC 4.6.1.1]
  ADCY6 (142002999): (RefSeq) adenylate cyclase type 6 [K08046; EC 4.6.1.1]
  ADCY7 (142020752): (RefSeq) adenylate cyclase type 7 [K08047; EC 4.6.1.1]
  ADCY8 (142008423): (RefSeq) adenylate cyclase type 8 [K08048; EC 4.6.1.1]
  ADCY9 (142021503): (RefSeq) adenylate cyclase type 9 isoform X1 [K08049; EC 4.6.1.1]
  CGA (142010502): glycoprotein hormones alpha chain [K08522]
  HBEGF (142021261): heparin-binding EGF-like growth factor [K08523]
  142004496: LOW QUALITY PROTEIN: cytosolic phospholipase A2 gamma-like [K16342; EC 3.1.1.4]
  142004510: cytosolic phospholipase A2 gamma-like [K16342; EC 3.1.1.4]
  142004679: cytosolic phospholipase A2 gamma-like [K16342; EC 3.1.1.4]
  142004765: cytosolic phospholipase A2 gamma-like [K16342; EC 3.1.1.4]
  142014465: cytosolic phospholipase A2 beta-like [K16342; EC 3.1.1.4]
  142014690: cytosolic phospholipase A2 epsilon-like [K16342; EC 3.1.1.4]
  142015378: cytosolic phospholipase A2 epsilon-like [K16342; EC 3.1.1.4]
  142015379: cytosolic phospholipase A2 epsilon-like [K16342; EC 3.1.1.4]
  142015381: cytosolic phospholipase A2 epsilon-like [K16342; EC 3.1.1.4]
  142015382: cytosolic phospholipase A2 zeta-like [K16342; EC 3.1.1.4]
  142015383: cytosolic phospholipase A2 zeta-like [K16342; EC 3.1.1.4]
  142015384: cytosolic phospholipase A2 zeta-like [K16342; EC 3.1.1.4]
  PLA2G4A (142017721): (RefSeq) cytosolic phospholipase A2 isoform X1 [K16342; EC 3.1.1.4]
  PRKCB (142021842): (RefSeq) protein kinase C beta type isoform X1 [K19662; EC 2.7.11.13]
